# Protein modification > cysteine disulfide formation > chloroplast

Organism: Asparagus officinalis
Source: MapMan bin assignment (PLAZA 5.0)

Protein modification > cysteine disulfide formation > chloroplast > thiol-disulfide oxidoreductase (LTO1) (2):
evm.TU.AsparagusV1_10.230.V1.1, evm.TU.AsparagusV1_10.288.V1.1

Protein modification > cysteine disulfide formation > chloroplast > protein disulfide isomerase (LQY1) (1):
- evm.TU.AsparagusV1_04.3125.V1.1

Protein modification > cysteine disulfide formation > chloroplast > protein disulfide isomerase (SCO2/CYO1) (1):
evm.TU.AsparagusV1_06.1820.V1.1

Identifier: 18.12.2
Parent bin: Protein modification > cysteine disulfide formation
Child terms with annotated genes: Protein modification > cysteine disulfide formation > chloroplast > thiol-disulfide oxidoreductase (LTO1) (2); Protein modification > cysteine disulfide formation > chloroplast > protein disulfide isomerase (LQY1) (1); Protein modification > cysteine disulfide formation > chloroplast > protein disulfide isomerase (SCO2/CYO1) (1)
